Organism: Acer truncatum
Source: MapMan bin assignment (PLAZA 5.0)

Genes assigned to this bin (1):
- Atru.chr9.2581

MapMan bin: Cell cycle organisation > mitosis and meiosis > meiotic recombination > meiotic crossover > class I interference-sensitive crossover pathway > pachytene checkpoint protein (PCH2/CRC1)
Identifier: 13.3.5.5.1.7
Parent bin: Cell cycle organisation > mitosis and meiosis > meiotic recombination > meiotic crossover > class I interference-sensitive crossover pathway
